Organism: Physcomitrium patens
Source: MapMan bin assignment (MapMan store resource 542)

Genes assigned to this bin (2):
- pp3c18_9840v3.1
- pp3c21_16170v3.1

MapMan bin: Protein biosynthesis > organelle machinery > plastidial ribosome biogenesis > large ribosomal subunit proteome > component bL27c
Identifier: 17.6.2.2.23
Parent bin: Protein biosynthesis > organelle machinery > plastidial ribosome biogenesis > large ribosomal subunit proteome
